Thiamine biosynthesis in Variovorax paradoxus B4

Genome GCF_000463015.1 (Betaproteobacteria); 6 of 11 orthologous groups present.

- ThiC, 4-amino-2-methyl-5-hydroxymethylpyrimidine (HMP) synthase ThiC (COG0422; EC 4.1.99.17): VAPA_RS24010 (WP_021012608.1, 628 aa)
- ThiD, Hydroxymethylpyrimidine/phosphomethylpyrimidine kinase (COG0351; EC 2.7.1.49;EC 2.7.4.7): VAPA_RS12495 (WP_021007132.1, 285 aa), VAPA_RS23395 (WP_021012488.1, 321 aa)
- ThiS, Sulfur carrier protein ThiS (COG2104): VAPA_RS12485 (WP_041946102.1, 67 aa)
- ThiE, Thiamine monophosphate synthase (COG0352; EC 2.5.1.3): VAPA_RS12475 (WP_021007128.1, 310 aa)
- ThiG, Thiazole synthase ThiGH, ThiG subunit (COG2022; EC 2.8.1.10): VAPA_RS12480 (WP_021007129.1, 269 aa)
- ThiL, Thiamine monophosphate kinase (COG0611; EC 2.7.4.16): VAPA_RS02830 (WP_021005259.1, 319 aa)
Not found in this genome: ThiI (COG0301), ThiH (COG1060), ThiM (COG2145), ThiN (COG1564), ThiR (COG1992)
